Pentose and glucuronate interconversions in unclassified Flavonifractor (metagenomic species pangenome msp_0442)
Subsystem of Gut microbiome atlas model msp_0442, a genome-scale metabolic model of unclassified Flavonifractor (metagenomic species pangenome msp_0442). It holds 13 reactions.
The model file names no subsystems; reactions are grouped by the subsystem or pathway that their identifiers have in BiGG, VMH, KEGG or MetaCyc, so a group may be only a fragment of its pathway.

- H2O + NADP + 2,5-Dioxopentanoate -> NADPH + 2-Oxoglutarate + 2 H+ in the cytosol. 2,5-dioxopentanoate:NADP+ 5-oxidoreductase (EC 1.2.1.26), no gene assigned.
- UTP + Glucose-1-phosphate <-> PPi + UDP-glucose in the cytosol. UTP:alpha-D-glucose-1-phosphate uridylyltransferase (EC 2.7.7.9), no gene assigned.
- Glucuronate <-> D-Fructuronate in the cytosol. D-Glucuronate ketol-isomerase (EC 5.3.1.12), no gene assigned.
- NAD + D-Mannonate <-> NADH + H+ + D-Fructuronate in the cytosol. D-Mannonate:NAD+ 5-oxidoreductase (EC 1.1.1.57), no gene assigned.
- D-Altronate -> H2O + 2-keto-3-deoxygluconate in the cytosol. D-Altronate hydro-lyase (EC 4.2.1.7), no gene assigned.
- NADH + H+ + 2,5-Diketo-3-deoxy-D-gluconate -> NAD + 2-keto-3-deoxygluconate in the cytosol. 2-Dehydro-3-deoxy-D-gluconate:NAD+ 5-oxidoreductase (EC 1.1.1.125, 1.1.1.127), no gene assigned.
- ATP + D-Lyxulose -> ADP + D-Xylulose5-phosphate in the cytosol. ATP:D-xylulose 5-phosphotransferase (EC 2.7.1.17), no gene assigned.
- D-Galacturonate <-> D-Tagaturonate in the cytosol. D-Galacturonate ketol-isomerase (EC 5.3.1.12), no gene assigned.
- NAD + D-Altronate <-> NADH + H+ + D-Tagaturonate in the cytosol. D-Altronate:NAD+ 3-oxidoreductase (EC 1.1.1.58), no gene assigned.
- D-Mannonate -> H2O + 2-keto-3-deoxygluconate in the cytosol. D-mannonate hydro-lyase (EC 4.2.1.8), no gene assigned.
- H+ + 3-keto-L-gulonate-6-phosphate -> CO2 + L-Xylulose 5-phosphate in the cytosol. 3-dehydro-L-gulonate-6-phosphate carboxy-lyase (EC 4.1.1.85), no gene assigned.
- NADPH + H+ + D-Lyxulose -> NADP + D-Lyxitol in the cytosol. D-arabinitol:NADP+ oxidoreductase (EC 1.1.1.287), no gene assigned.
- NADP + D-Lyxitol <-> NADPH + H+ + D-Ribulose in the cytosol. D-arabinitol:NADP+ oxidoreductase (EC 1.1.1.287), no gene assigned.